Organism: Paludisphaera borealis. Proteins placed by automatic annotation (unreviewed entries).

Sub-pathway: glycerone phosphate from L-rhamnose
Step 1 of 3: L-rhamnose isomerase (EC 5.3.1.14). Genes: rhaA (BSF38_03535, A0A1U7CSZ9)
  L-rhamnopyranose = L-rhamnulose [RHEA:23160]

Pathway: L-rhamnose degradation (carbohydrate degradation) in Paludisphaera borealis.
